7,8-dihydroneopterin triphosphate biosynthesis in Moraxella caviae

Class: Cofactor biosynthesis. Proteins placed by automatic annotation (unreviewed entries).

Sub-pathway: 7,8-dihydroneopterin triphosphate from GTP
Step 1 of 1: GTP cyclohydrolase I (EC 3.5.4.16). Genes: folE (B0181_09450, A0A1S9ZY04)
  GTP + H2O = 7,8-dihydroneopterin 3'-triphosphate + formate + H(+) [RHEA:17473]
